Alanine, aspartate and glutamate metabolism - Hemicordylus capensis (graceful crag lizard)
KEGG pathway hcg00250
Organism: Hemicordylus capensis (graceful crag lizard) (Eukaryotes > Animals > Reptiles > Squamata)
Genes are placed on KEGG's reference pathway by orthology. The organism may not use every step.
Class: Metabolism > Amino acid metabolism

GABA (gamma-Aminobutyrate) shunt (module M00027, complete in this genome)
1. L-Glutamate => 4-Aminobutanoate. L-Glutamate <=> 4-Aminobutanoate + CO2 (R00261, EC 4.1.1.15). Catalysed by glutamate decarboxylase: 128325105, GAD2 (128329494), GAD1 (128331710).
2. 4-Aminobutanoate <=> Succinate semialdehyde. 4-Aminobutanoate + 2-Oxoglutarate <=> Succinate semialdehyde + L-Glutamate (R01648, EC 2.6.1.19). Catalysed by 4-aminobutyrate aminotransferase / (S)-3-amino-2-methylpropionate transaminase: ABAT (128336464).
3. Succinate semialdehyde => Succinate. Succinate semialdehyde + NAD+ + H2O <=> Succinate + NADH + H+ (R00713, EC 1.2.1.24). Catalysed by succinate-semialdehyde dehydrogenase: ALDH5A1 (128323559).

Further reactions
L-Glutamate <=> Ammonia + 2-Oxoglutarate. L-Glutamate + NAD+ + H2O <=> 2-Oxoglutarate + Ammonia + NADH + H+ (R00243, EC 1.4.1.3). Catalysed by glutamate dehydrogenase (NAD(P)+): 128343331, GLUD1 (128349210).
L-Glutamate <=> Ammonia + 2-Oxoglutarate. L-Glutamate + NADP+ + H2O <=> 2-Oxoglutarate + Ammonia + NADPH + H+ (R00248, EC 1.4.1.3). Catalysed by glutamate dehydrogenase (NAD(P)+): 128343331, GLUD1.
L-Glutamate => L-Glutamine. ATP + L-Glutamate + Ammonia <=> ADP + Orthophosphate + L-Glutamine (R00253, EC 6.3.1.2). Catalysed by glutamine synthetase: GLUL (128325190), 128338759.
L-Glutamine => Ammonia + L-Glutamate. L-Glutamine + H2O <=> L-Glutamate + Ammonia (R00256, EC 3.5.1.2, 6.3.5.5). Catalysed by glutaminase: GLS (128335388), GLS2 (128346318); carbamoyl-phosphate synthase / aspartate carbamoyltransferase / dihydroorotase: CAD (128325350).
Ammonia => Carbamoyl phosphate. 2 ATP + Ammonia + CO2 + H2O <=> 2 ADP + Orthophosphate + Carbamoyl phosphate (R00149, EC 6.3.4.16). Catalysed by carbamoyl-phosphate synthase (ammonia): CPS1 (128339456), 128340704.
L-Glutamine => Carbamoyl phosphate. 2 ATP + L-Glutamine + HCO3- + H2O <=> 2 ADP + Orthophosphate + L-Glutamate + Carbamoyl phosphate (R00575, EC 6.3.5.5). Catalysed by carbamoyl-phosphate synthase / aspartate carbamoyltransferase / dihydroorotase: CAD.
2-Oxoglutaramate => 2-Oxoglutarate. 2-Oxoglutaramate + H2O <=> 2-Oxoglutarate + Ammonia (R00269, EC 3.5.1.3). Catalysed by omega-amidase: NIT2 (128351661).
L-Glutamine => D-Glucosamine 6-phosphate. L-Glutamine + D-Fructose 6-phosphate <=> L-Glutamate + D-Glucosamine 6-phosphate (R00768, EC 2.6.1.16). Catalysed by glutamine---fructose-6-phosphate transaminase (isomerizing): GFPT1 (128333737), GFPT2 (128348013).
L-Glutamine => 5-Phosphoribosylamine. 5-Phosphoribosylamine + Diphosphate + L-Glutamate <=> L-Glutamine + 5-Phospho-alpha-D-ribose 1-diphosphate + H2O (R01072, EC 2.4.2.14). Catalysed by amidophosphoribosyltransferase: PPAT (128327932).
(S)-1-Pyrroline-5-carboxylate <=> L-Glutamate. (S)-1-Pyrroline-5-carboxylate + NAD+ + 2 H2O <=> L-Glutamate + NADH + H+ (R00707, EC 1.2.1.88). Catalysed by 1-pyrroline-5-carboxylate dehydrogenase: ALDH4A1 (128338654).
(S)-1-Pyrroline-5-carboxylate <=> L-Glutamate. (S)-1-Pyrroline-5-carboxylate + NADP+ + 2 H2O <=> L-Glutamate + NADPH + H+ (R00708, EC 1.2.1.88). Catalysed by 1-pyrroline-5-carboxylate dehydrogenase: ALDH4A1.
Citrate => beta-Citryl-L-glutamate. ATP + Citrate + L-Glutamate <=> ADP + Orthophosphate + beta-Citryl-L-glutamate (R10677, EC 6.3.1.17). Catalysed by beta-citrylglutamate/N-acetylaspartylglutamate synthase: RIMKLB (128346831).
L-Alanine <=> Pyruvate. L-Alanine + 2-Oxoglutarate <=> Pyruvate + L-Glutamate (R00258, EC 2.6.1.2). Catalysed by alanine transaminase: GPT (128324716), GPT2 (128334518).
L-Alanine => Pyruvate. L-Alanine + Glyoxylate <=> Pyruvate + Glycine (R00369, EC 2.6.1.44). Catalysed by alanine-glyoxylate transaminase / (R)-3-amino-2-methylpropionate-pyruvate transaminase: AGXT2 (128348125); alanine-glyoxylate transaminase / serine-glyoxylate transaminase / serine-pyruvate transaminase: AGXT (128352460).
2-Oxosuccinamate => Oxaloacetate. 2-Oxosuccinamate + H2O <=> Oxaloacetate + Ammonia (R00348, EC 3.5.1.3). Catalysed by omega-amidase: NIT2.
L-Aspartate <=> Oxaloacetate. L-Aspartate + 2-Oxoglutarate <=> Oxaloacetate + L-Glutamate (R00355, EC 2.6.1.1). Catalysed by aspartate aminotransferase, cytoplasmic: GOT1L1 (128333512), GOT1 (128351767); aspartate aminotransferase, mitochondrial: GOT2 (128334423).
L-Aspartate => Oxaloacetate. L-Aspartate + H2O + Oxygen <=> Oxaloacetate + Ammonia + Hydrogen peroxide (R00357, EC 1.4.3.2). Catalysed by L-amino-acid oxidase: 128343970, 128343971, 128343972, 128343973, 128344479.
D-Aspartate => Oxaloacetate. D-Aspartate + H2O + Oxygen <=> Oxaloacetate + Ammonia + Hydrogen peroxide (R00359, EC 1.4.3.1). Catalysed by D-aspartate oxidase: DDO (128347213).
L-Asparagine => L-Aspartate. L-Asparagine + H2O <=> L-Aspartate + Ammonia (R00485, EC 3.5.1.1). Catalysed by L-asparaginase / beta-aspartyl-peptidase: ASRGL1 (128340926).
L-Aspartate => N-Acetyl-L-aspartate. Acetyl-CoA + L-Aspartate <=> CoA + N-Acetyl-L-aspartate (R00487, EC 2.3.1.17). Catalysed by aspartate N-acetyltransferase: ASPNAT (128349860).
N-Acetyl-L-aspartate => L-Aspartate. N-Acetyl-L-aspartate + H2O <=> Acetate + L-Aspartate (R00488, EC 3.5.1.15). Catalysed by aspartoacylase: ASPA (128335899).
L-Aspartate <=> L-Asparagine. ATP + L-Aspartate + L-Glutamine + H2O <=> AMP + Diphosphate + L-Asparagine + L-Glutamate (R00578, EC 6.3.5.4). Catalysed by asparagine synthase (glutamine-hydrolysing): ASNS (128332119).
L-Aspartate => N6-(1,2-Dicarboxyethyl)-AMP. GTP + IMP + L-Aspartate <=> GDP + Orthophosphate + N6-(1,2-Dicarboxyethyl)-AMP (R01135, EC 6.3.4.4). Catalysed by adenylosuccinate synthase: ADSS1 (128327942), 128337001, ADSS2 (128347390).
N6-(1,2-Dicarboxyethyl)-AMP => Fumarate. N6-(1,2-Dicarboxyethyl)-AMP <=> Fumarate + AMP (R01083, EC 4.3.2.2). Catalysed by adenylosuccinate lyase: ADSL (128327477).
L-Aspartate => N-Carbamoyl-L-aspartate. Carbamoyl phosphate + L-Aspartate <=> Orthophosphate + N-Carbamoyl-L-aspartate (R01397, EC 2.1.3.2). Catalysed by carbamoyl-phosphate synthase / aspartate carbamoyltransferase / dihydroorotase: CAD.
L-Aspartate => N-(L-Arginino)succinate. ATP + L-Citrulline + L-Aspartate <=> AMP + Diphosphate + N-(L-Arginino)succinate (R01954, EC 6.3.4.5). Catalysed by argininosuccinate synthase: ASS1 (128338970).
N-(L-Arginino)succinate => Fumarate. N-(L-Arginino)succinate <=> Fumarate + L-Arginine (R01086, EC 4.3.2.1). Catalysed by argininosuccinate lyase: 128336048, 128336251.
N-Acetyl-L-aspartate => N-Acetylaspartylglutamate. ATP + N-Acetyl-L-aspartate + L-Glutamate <=> ADP + Orthophosphate + N-Acetylaspartylglutamate (R10678, EC 6.3.2.41). Catalysed by beta-citrylglutamate/N-acetylaspartylglutamate synthase: RIMKLB.
N-Acetylaspartylglutamate => N-Acetyl-L-aspartate. N-Acetylaspartylglutamate + H2O <=> N-Acetyl-L-aspartate + L-Glutamate (R10687, EC 3.4.17.21). Catalysed by glutamate carboxypeptidase II (folate hydrolase 1): 128352500.
N-Acetylaspartylglutamylglutamate => N-Acetylaspartylglutamate. N-Acetylaspartylglutamylglutamate + H2O <=> N-Acetylaspartylglutamate + L-Glutamate (R10688, EC 3.4.17.21). Catalysed by glutamate carboxypeptidase II (folate hydrolase 1): 128352500.

Modules complete in this genome
GABA (gamma-Aminobutyrate) shunt (M00027)
